# Vancomycin resistance - Pseudolactococcus raffinolactis
KEGG pathway lrn01502
Organism: Pseudolactococcus raffinolactis (Prokaryotes > Bacteria > Bacilli > Pseudolactococcus)
Projected from a reference pathway through KEGG orthologs, so not all of it need apply to this organism.
Class: Human Diseases > Drug resistance: antimicrobial

Genes:
- CMV25_07180: D-alanine--D-alanine ligase [K01921; EC 6.3.2.4]
- CMV25_01265: alanine racemase [K01775; EC 5.1.1.1]
- CMV25_07220: UDP-N-acetylmuramoyl-tripeptide--D-alanyl-D-alanine ligase [K01929; EC 6.3.2.10]
- CMV25_01180: phospho-N-acetylmuramoyl-pentapeptide-transferase [K01000; EC 2.7.8.13]
- murG (CMV25_06845): undecaprenyldiphospho-muramoylpentapeptide beta-N-acetylglucosaminyltransferase [K02563; EC 2.4.1.227]
- CMV25_01560: D-alanyl-D-alanine carboxypeptidase [K07260; EC 3.4.17.14]
- CMV25_04970: vancomycin resistance protein [K18346]
